Mycobacterium shigaense UN-152
==============================

Carbohydrate-active enzymes of this genome, by CAZy family (locus or protein name [GenBank protein]).
Taxonomy ID: 722731
Lineage: cellular organisms; Bacteria; Bacillati; Actinomycetota; Actinomycetes; Mycobacteriales; Mycobacteriaceae; Mycobacterium; Mycobacterium simiae complex
Glycoside Hydrolases (GH) in 33 proteins; GlycosylTransferases (GT) in 51 proteins; Carbohydrate Esterases (CE) in 18 proteins; Carbohydrate-Binding Modules (CBM) in 5 proteins

GH3 (2): MSG_00375 (BglS) [BAX90541.1]; MSG_00437 (fragment) [BAX90603.1]
GH5 (1): MSG_04789 [BAX94899.1]
GH6 (1): MSG_00093 (Cela1) [BAX90260.1]
GH13 (5): MSG_03642 (GlgE) [BAX93771.1]; MSG_00254 (TreS) [BAX90420.1]; MSG_02653 [BAX92797.1]; MSG_02234 (TreY) [BAX92383.1]; MSG_03477 (AglA) [BAX93610.1]
GH15 (1): MSG_03399 [BAX93534.1]
GH16 (3): MSG_02737 [BAX92881.1]; MSG_00512 [BAX90677.1]; MSG_00513 [BAX90678.1]
GH38 (1): MSG_00847 [BAX91006.1]
GH57 (1): MSG_01545 [BAX91701.1]
GH65 (2): MSG_01044 [BAX91203.1]; MSG_03888 (fragment) [BAX94014.1]
GH76 (1): MSG_00575 [BAX90739.1]
GH77 (2): MSG_02552 (Malq_2) [BAX92696.1]; MSG_00106 (Malq_1) [BAX90273.1]
GH92 (1): MSG_00815 [BAX90977.1]
GH172 (1): MSG_01425 [BAX91582.1]
GH178 (1): MSG_02744 [BAX92888.1]
GH183 (2): MSG_04133 [BAX94254.1]; MSG_04714 [BAX94826.1]
GHnc (4): MSG_04458 [BAX94573.1]; MSG_02671 (RpfC) [BAX92815.1]; MSG_03548 [BAX93678.1]; MSG_02747 [BAX92891.1]
GT1 (13): MSG_02174 [BAX92323.1]; MSG_02183 [BAX92332.1]; MSG_02171 [BAX92320.1]; MSG_02180 [BAX92329.1]; MSG_01867 (fragment) [BAX92020.1]; MSG_02172 [BAX92321.1]; MSG_02758 (fragment) [BAX92902.1]; MSG_02902 [BAX93045.1]; MSG_01793 [BAX91946.1]; MSG_03439 [BAX93574.1]; MSG_02175 [BAX92324.1]; MSG_01532 [BAX91688.1]; MSG_01769 (fragment) [BAX91922.1]
GT2 (7): MSG_00885 (MftF) [BAX91044.1]; MSG_04880 (Glft2) [BAX94986.1]; MSG_02935 (Ppm1_1) (fragment) [BAX93076.1]; MSG_01329 (fragment) [BAX91487.1]; MSG_04846 (Glft1) [BAX94952.1]; MSG_04627 [BAX94741.1]; MSG_00763 (fragment) [BAX90926.1]
GT4 (9): MSG_02746 [BAX92890.1]; MSG_04027 [BAX94150.1]; MSG_03785 (GlgA) [BAX93911.1]; MSG_03221 (fragment) [BAX93359.1]; MSG_01937 (PimA) [BAX92086.1]; MSG_00417 [BAX90583.1]; MSG_00784 (MgtA) [BAX90947.1]; MSG_00704 (MshA) [BAX90868.1]; MSG_01544 [BAX91700.1]
GT20 (1): MSG_04476 (OtsA) [BAX94591.1]
GT26 (1): MSG_04044 (Taga_2) [BAX94167.1]
GT28 (1): MSG_03044 (MurG) [BAX93184.1]
GT35 (2): MSG_01462 [BAX91618.1]; MSG_03641 (GlgP) [BAX93770.1]
GT39 (1): MSG_04038 [BAX94161.1]
GT51 (2): MSG_04671 (Pona2) [BAX94784.1]; MSG_00067 (Pona1) [BAX90234.1]
GT53 (3): MSG_04857 (EmbC) [BAX94963.1]; MSG_04861 (EmbA) [BAX94967.1]; MSG_04862 (EmbB) [BAX94968.1]
GT81 (1): MSG_03789 (GpgS) [BAX93915.1]
GT83 (2): MSG_00514 [BAX90679.1]; MSG_02302 [BAX92450.1]
GT85 (1): MSG_04856 (AftA) [BAX94962.1]
GT87 (2): MSG_03072 [BAX93212.1]; MSG_03844 (PimE) [BAX93970.1]
GT89 (1): MSG_04877 (AftB) [BAX94983.1]
GT119 (2): MSG_03045 (FtsW) [BAX93185.1]; MSG_00022 (RodA) [BAX90190.1]
GTnc (2): MSG_04954 (fragment) [BAX95060.1]; MSG_01857 [BAX92010.1]
CE1 (4): MSG_04875 (Mpt51) [BAX94981.1]; MSG_02673 (FbpB) [BAX92817.1]; MSG_00258 (FbpC) [BAX90424.1]; MSG_04876 (FbpA) [BAX94982.1]
CE4 (2): MSG_03930 [BAX94056.1]; MSG_02907 [BAX93050.1]
CE5 (9): MSG_04753 (Cut5) [BAX94863.1]; MSG_01128 [BAX91287.1]; MSG_02742 (Cut2_2) [BAX92886.1]; MSG_00988 (Cut2_1) [BAX91147.1]; MSG_02526 (Cut1) [BAX92670.1]; MSG_03199 [BAX93337.1]; MSG_00989 (Cut3) [BAX91148.1]; MSG_02755 [BAX92899.1]; MSG_02759 (fragment) [BAX92903.1]
CE9 (1): MSG_01096 (NagA) [BAX91255.1]
CE14 (2): MSG_03836 (MshB) [BAX93962.1]; MSG_03943 (McA) [BAX94068.1]
CBM2 (1): MSG_02061 [BAX92210.1]
CBM48+GH13 (4): MSG_01316 (Glgx_1) [BAX91474.1]; MSG_02235 (Glgx_2) [BAX92384.1]; MSG_02233 (TreZ) [BAX92382.1]; MSG_03643 (GlgB) [BAX93772.1]